Organism: Fibrisoma limi BUZ 3. Proteins placed by automatic annotation (unreviewed entries).

Member: galactokinase (EC 2.7.1.6). Genes: galK (BN8_04811, I2GNR8)
  alpha-D-galactose + ATP = alpha-D-galactose 1-phosphate + ADP + H(+) [RHEA:13553]
Member: UDP-glucose 4-epimerase (EC 5.1.3.2). Genes: BN8_00303 (I2GBV9)
  UDP-alpha-D-glucose = UDP-alpha-D-galactose [RHEA:22168]

Pathway: galactose metabolism (carbohydrate metabolism) in Fibrisoma limi BUZ 3.
